Cell cycle organisation > mitosis and meiosis > meiotic recombination > meiotic double strand break processing > MRE11-RAD50-NBS1 (MRN) complex
Setaria viridis, MapMan bin assignment (PLAZA 5.0)

Identifier: 13.3.5.3.1
Parent bin: Cell cycle organisation > mitosis and meiosis > meiotic recombination > meiotic double strand break processing
Child terms with annotated genes: Cell cycle organisation > mitosis and meiosis > meiotic recombination > meiotic double strand break processing > MRE11-RAD50-NBS1 (MRN) complex > component MRE11 (2); Cell cycle organisation > mitosis and meiosis > meiotic recombination > meiotic double strand break processing > MRE11-RAD50-NBS1 (MRN) complex > component RAD50 (1); Cell cycle organisation > mitosis and meiosis > meiotic recombination > meiotic double strand break processing > MRE11-RAD50-NBS1 (MRN) complex > component NBS1 (1)

Cell cycle organisation > mitosis and meiosis > meiotic recombination > meiotic double strand break processing > MRE11-RAD50-NBS1 (MRN) complex > component MRE11 (2):
LOC117863778, LOC117861402

Cell cycle organisation > mitosis and meiosis > meiotic recombination > meiotic double strand break processing > MRE11-RAD50-NBS1 (MRN) complex > component RAD50 (1):
LOC117852007

Cell cycle organisation > mitosis and meiosis > meiotic recombination > meiotic double strand break processing > MRE11-RAD50-NBS1 (MRN) complex > component NBS1 (1):
LOC117838720
